A KEGG organism pathway
Organism: Dasypus novemcinctus (nine-banded armadillo) (Eukaryotes > Animals > Mammals > other Eutheria)
Derived from the reference map by orthology, which does not show that the pathway is active here.

Genes
101410715: carbonyl reductase 1 [K00079; EC 1.1.1.184, 1.1.1.189, 1.1.1.197]
101429786: 3alpha-hydroxysteroid 3-dehydrogenase [K00089; EC 1.1.1.213, 1.1.1.357]
101444633: arylamine N-acetyltransferase [K00622; EC 2.3.1.5]
101429198: glucuronosyltransferase [K00699; EC 2.4.1.17]
101429936: glucuronosyltransferase [K00699; EC 2.4.1.17]
101430379: glucuronosyltransferase [K00699; EC 2.4.1.17]
101436400: glucuronosyltransferase [K00699; EC 2.4.1.17]
101437136: glucuronosyltransferase [K00699; EC 2.4.1.17]
101439015: glucuronosyltransferase [K00699; EC 2.4.1.17]
101440732: glucuronosyltransferase [K00699; EC 2.4.1.17]
MGST1 (101411152): microsomal glutathione S-transferase 1 [K00799; EC 2.5.1.18]
MGST2 (101420329): microsomal glutathione S-transferase 2 isoform X1 [K00799; EC 2.5.1.18]
MGST3 (101425473): microsomal glutathione S-transferase 3 [K00799; EC 2.5.1.18]
101430257: glutathione S-transferase [K00799; EC 2.5.1.18]
101430967: glutathione S-transferase [K00799; EC 2.5.1.18]
101432311: glutathione S-transferase [K00799; EC 2.5.1.18]
GSTO1 (101433517): LOW QUALITY PROTEIN: glutathione S-transferase omega-1 [K00799; EC 2.5.1.18]
GSTO2 (101433952): glutathione S-transferase omega-2 isoform X1 [K00799; EC 2.5.1.18]
GSTM3 (101437181): glutathione S-transferase Mu 3 [K00799; EC 2.5.1.18]
101437898: glutathione S-transferase [K00799; EC 2.5.1.18]
101438498: glutathione S-transferase [K00799; EC 2.5.1.18]
101440630: glutathione S-transferase [K00799; EC 2.5.1.18]
101441352: glutathione S-transferase [K00799; EC 2.5.1.18]
101442377: glutathione S-transferase [K00799; EC 2.5.1.18]
101443282: glutathione S-transferase [K00799; EC 2.5.1.18]
101443718: glutathione S-transferase [K00799; EC 2.5.1.18]
101443729: glutathione S-transferase [K00799; EC 2.5.1.18]
GSTT2B (101444469): glutathione S-transferase theta-2B [K00799; EC 2.5.1.18]
101428019: aryl sulfotransferase [K01014; EC 2.8.2.1]
EPHX1 (101418215): LOW QUALITY PROTEIN: epoxide hydrolase 1 [K01253; EC 3.3.2.9]
HPGDS (101418256): hematopoietic prostaglandin D synthase isoform X1 [K04097; EC 5.3.99.2, 2.5.1.18]
CYP1A1 (101423437): cytochrome P450 family 1 subfamily A1 [K07408; EC 1.14.14.1]
101424165: cytochrome P450 family 1 subfamily A2 [K07409; EC 1.14.14.1]
101426385: cytochrome P450 family 1 subfamily A2 [K07409; EC 1.14.14.1]
101432104: cytochrome P450 family 1 subfamily A2 [K07409; EC 1.14.14.1]
CYP1B1 (101414120): cytochrome P450 family 1 subfamily B1 [K07410; EC 1.14.14.1]
101414777: cytochrome P450 family 2 subfamily C [K07413; EC 1.14.14.1]
101433008: cytochrome P450 family 2 subfamily C [K07413; EC 1.14.14.1]
101433204: cytochrome P450 family 2 subfamily C [K07413; EC 1.14.14.1]
101434138: cytochrome P450 family 2 subfamily C [K07413; EC 1.14.14.1]
101434218: cytochrome P450 family 2 subfamily C [K07413; EC 1.14.14.1]
101435423: cytochrome P450 family 2 subfamily C [K07413; EC 1.14.14.1]
101436676: cytochrome P450 family 2 subfamily C [K07413; EC 1.14.14.1]
101437101: cytochrome P450 family 2 subfamily C [K07413; EC 1.14.14.1]
101437727: cytochrome P450 family 2 subfamily C [K07413; EC 1.14.14.1]
CYP2E1 (101420221): cytochrome P450 family 2 subfamily E1 [K07415; EC 1.14.14.-]
101412004: cytochrome P450 family 3 subfamily A [K07424; EC 1.14.14.1]
101412143: cytochrome P450 family 3 subfamily A [K07424; EC 1.14.14.1]
101442567: cytochrome P450 family 3 subfamily A [K07424; EC 1.14.14.1]
101443605: cytochrome P450 family 3 subfamily A [K07424; EC 1.14.14.1]
101414352: bile salt sulfotransferase-like [K11822; EC 2.8.2.14]
101416234: bile salt sulfotransferase-like [K11822; EC 2.8.2.14]
101417110: bile salt sulfotransferase-like [K11822; EC 2.8.2.14]
SULT2A1 (101429367): LOW QUALITY PROTEIN: bile salt sulfotransferase [K11822; EC 2.8.2.14]
101431737: bile salt sulfotransferase-like [K11822; EC 2.8.2.14]
101440175: bile salt sulfotransferase-like isoform X1 [K11822; EC 2.8.2.14]
101441775: bile salt sulfotransferase-like [K11822; EC 2.8.2.14]
101443992: bile salt sulfotransferase-like isoform X1 [K11822; EC 2.8.2.14]
101444147: bile salt sulfotransferase-like [K11822; EC 2.8.2.14]
PTGS2 (101438934): prostaglandin G/H synthase 2 [K11987; EC 1.14.99.1]
GSTK1 (101433125): glutathione S-transferase kappa 1 [K13299; EC 2.5.1.18]
HSD11B1 (101438259): corticosteroid 11-beta-dehydrogenase isozyme 1 [K15680; EC 1.1.1.146]
HSD11B1L (101441646): corticosteroid 11-beta-dehydrogenase isozyme 1 [K15680; EC 1.1.1.146]
101436889: glutathione S-transferase P [K23790; EC 2.5.1.18]
101437314: glutathione S-transferase P [K23790; EC 2.5.1.18]

This pathway is Chemical carcinogenesis - DNA adducts - Dasypus novemcinctus (nine-banded armadillo).
KEGG pathway dnm05204
Class: Human Diseases > Cancer: overview
